LPS lipid A biosynthesis in Neisseria animaloris

Class: Bacterial outer membrane biogenesis. Proteins placed by automatic annotation (unreviewed entries).

Member: glucosamine-1-phosphate N-acetyltransferase (EC 2.3.1.157); UDP-N-acetylglucosamine diphosphorylase (EC 2.7.7.23). Genes: glmU (NCTC12227_01925, A0A1X3CIJ7)
  alpha-D-glucosamine 1-phosphate + acetyl-CoA = N-acetyl-alpha-D-glucosamine 1-phosphate + CoA + H(+) [RHEA:13725]
  N-acetyl-alpha-D-glucosamine 1-phosphate + UTP + H(+) = UDP-N-acetyl-alpha-D-glucosamine + diphosphate [RHEA:13509]
Member: UDP-3-O-(3-hydroxymyristoyl)glucosamine N-acyltransferase (EC 2.3.1.191). Genes: lpxD (NCTC12227_02114, A0A3S4YJ40)
  a UDP-3-O-[(3R)-3-hydroxyacyl]-alpha-D-glucosamine + a (3R)-hydroxyacyl-[ACP] = a UDP-2-N,3-O-bis[(3R)-3-hydroxyacyl]-alpha-D-glucosamine + holo-[ACP] + H(+) [RHEA:53836]
Member: lipid-A-disaccharide synthase (EC 2.4.1.182). Genes: lpxB (NCTC12227_02052, A0A3S4XUL9)
  a lipid X + a UDP-2-N,3-O-bis[(3R)-3-hydroxyacyl]-alpha-D-glucosamine = a lipid A disaccharide + UDP + H(+) [RHEA:67828]
